Pathway: Cysteine and methionine metabolism - Gaoshiqia hydrogeniformans
KEGG pathway ghy00270
Organism: Gaoshiqia hydrogeniformans (Prokaryotes > Bacteria > Bacteroidota > Gaoshiqia)
Derived from the reference map by orthology, which does not show that the pathway is active here.
Only part of this genome's gene assignments is listed here.
Class: Metabolism > Amino acid metabolism

Cysteine biosynthesis, serine => cysteine (module M00021, complete in this genome)
1) L-Serine <=> O-Acetyl-L-serine. L-Serine + Acetyl-CoA <=> O-Acetyl-L-serine + CoA (R00586, EC 2.3.1.30). Catalysed by serine O-acetyltransferase: epsC (ACOIT5_15335).
2) O-Acetyl-L-serine + Hydrogen sulfide => L-Cysteine. O-Acetyl-L-serine + Hydrogen sulfide <=> L-Cysteine + Acetate (R00897, EC 2.5.1.47). Catalysed by cysteine synthase: cysK (ACOIT5_03740), cysK (ACOIT5_15330).

Methionine biosynthesis, aspartate => homoserine => methionine (module M00017, partly present)
1) L-Aspartate => 4-Phospho-L-aspartate. ATP + L-Aspartate <=> ADP + 4-Phospho-L-aspartate (R00480, EC 2.7.2.4). Catalysed by bifunctional aspartokinase / homoserine dehydrogenase 1: thrA (ACOIT5_17895).
2) 4-Phospho-L-aspartate => L-Aspartate 4-semialdehyde. Reaction R02291.
3) L-Aspartate 4-semialdehyde <=> L-Homoserine. L-Homoserine + NAD+ <=> L-Aspartate 4-semialdehyde + NADH + H+ (R01773, EC 1.1.1.3). Catalysed by bifunctional aspartokinase / homoserine dehydrogenase 1: thrA. Alternatively: L-Homoserine + NADP+ <=> L-Aspartate 4-semialdehyde + NADPH + H+ (R01775, EC 1.1.1.3). Catalysed by bifunctional aspartokinase / homoserine dehydrogenase 1: thrA.
4) L-Homoserine <=> O-Succinyl-L-homoserine. Succinyl-CoA + L-Homoserine <=> CoA + O-Succinyl-L-homoserine (R01777, EC 2.3.1.46). Catalysed by homoserine O-succinyltransferase/O-acetyltransferase: metA (ACOIT5_01395).
5) O-Succinyl-L-homoserine => L-Cystathionine. Reaction R03260.
6) From the product of step 3: L-Homoserine => O-Phospho-L-homoserine. Reaction R01771.
7) O-Phospho-L-homoserine => L-Cystathionine. Reaction R13363.
8) L-Cystathionine => L-Homocysteine. Reaction R01286.
9) L-Homocysteine => L-Methionine. 5-Methyltetrahydrofolate + L-Homocysteine <=> Tetrahydrofolate + L-Methionine (R00946, EC 2.1.1.13). Catalysed by 5-methyltetrahydrofolate--homocysteine methyltransferase: metH (ACOIT5_07210).

Methionine degradation (module M00035, partly present)
1) L-Methionine => S-Adenosyl-L-methionine. Orthophosphate + Diphosphate + S-Adenosyl-L-methionine <=> ATP + L-Methionine + H2O (R00177, EC 2.5.1.6). Catalysed by S-adenosylmethionine synthetase: metK (ACOIT5_06130).
2) S-Adenosyl-L-methionine => S-Adenosyl-L-homocysteine. Reaction R04858.
3) S-Adenosyl-L-homocysteine => L-Homocysteine. S-Adenosyl-L-homocysteine + H2O <=> Adenosine + L-Homocysteine (R00192, EC 3.13.2.1). Catalysed by adenosylhomocysteinase: ahcY (ACOIT5_11305).
4) L-Serine + L-Homocysteine => L-Cystathionine. Reaction R01290.

Further reactions
  L-Methionine => Methanethiol. L-Methionine + H2O <=> Methanethiol + Ammonia + 2-Oxobutanoate (R00654, EC 4.4.1.11). Catalysed by methionine-gamma-lyase: ACOIT5_19805.
  L-Homoserine => O-Acetyl-L-homoserine. Acetyl-CoA + L-Homoserine <=> CoA + O-Acetyl-L-homoserine (R01776, EC 2.3.1.31). Catalysed by homoserine O-succinyltransferase/O-acetyltransferase: metA.
  O-Phospho-L-serine <=> 3-Phosphonooxypyruvate. O-Phospho-L-serine + 2-Oxoglutarate <=> 3-Phosphonooxypyruvate + L-Glutamate (R04173, EC 2.6.1.52). Catalysed by phosphoserine aminotransferase: serC (ACOIT5_20115).
  O-Phospho-L-serine => L-Cysteine. O-Phospho-L-serine + Hydrogen sulfide <=> L-Cysteine + Orthophosphate (R07274, EC 2.5.1.47). Catalysed by cysteine synthase: cysK.
  (2R)-3-Sulfolactate <=> 3-Sulfopyruvate. (2R)-3-Sulfolactate + NAD+ <=> 3-Sulfopyruvate + NADH + H+ (R07136, EC 1.1.1.37). Catalysed by malate dehydrogenase: mdh (ACOIT5_10455).

Modules complete in this genome
  Cysteine biosynthesis, serine => cysteine (M00021)
